Malonyl-CoA biosynthesis in Microbotryum saponariae

Class: Lipid metabolism. Proteins placed by automatic annotation (unreviewed entries).

Sub-pathway: malonyl-CoA from acetyl-CoA
Step 1 of 1: biotin carboxylase (EC 6.3.4.14); acetyl-CoA carboxylase (EC 6.4.1.2). Genes: BZ3500_MVSOF-1268-A1-R1_CHR2-2G05097 (A0A2X0KNI5)
  N(6)-biotinyl-L-lysyl-[protein] + hydrogencarbonate + ATP = N(6)-carboxybiotinyl-L-lysyl-[protein] + ADP + phosphate + H(+) [RHEA:13501]
  hydrogencarbonate + acetyl-CoA + ATP = malonyl-CoA + ADP + phosphate + H(+) [RHEA:11308]
